Molybdopterin biosynthesis in Haloferax denitrificans ATCC 35960

Class: Cofactor biosynthesis. Proteins placed by automatic annotation (unreviewed entries).

Member: GTP 3',8-cyclase (EC 4.1.99.22). Genes: moaA (C438_10748, M0J732)
  GTP + AH2 + S-adenosyl-L-methionine = (8S)-3',8-cyclo-7,8-dihydroguanosine 5'-triphosphate + 5'-deoxyadenosine + L-methionine + A + H(+) [RHEA:49576]
Member: cyclic pyranopterin monophosphate synthase (EC 4.6.1.17). Genes: moaC (C438_04827, M0JGU4)
  (8S)-3',8-cyclo-7,8-dihydroguanosine 5'-triphosphate = cyclic pyranopterin phosphate + diphosphate [RHEA:49580]
Other members. Genes: C438_12138 (M0J6V0), C438_05687 (M0JE16)
